A KEGG organism pathway
Organism: Shewanella cyperi (Prokaryotes > Bacteria > other Gammaproteobacteria > Shewanella)
Projected from a reference pathway through KEGG orthologs, so not all of it need apply to this organism.
Only part of this genome's gene assignments is listed here.

[Genes]
wecA (JYB88_11615): UDP-N-acetylglucosamine--undecaprenyl-phosphate N-acetylglucosaminephosphotransferase [K02851; EC 2.7.8.33, 2.7.8.35]
wecA (JYB88_11620): UDP-N-acetylglucosamine--undecaprenyl-phosphate N-acetylglucosaminephosphotransferase [K02851; EC 2.7.8.33, 2.7.8.35]

This pathway is O-Antigen repeat unit biosynthesis - Shewanella cyperi.
KEGG pathway scyp00542
Class: Metabolism > Glycan biosynthesis and metabolism
